Polypeptide chain elongation in Flavobacterium tibetense

Class: Protein biosynthesis. Proteins placed by automatic annotation (unreviewed entries).

Other members. Genes: efp (DPN68_09950, A0A365NZW8)
